RNA processing > RNA modification > N6-threonylcarbamoylation > KEOPS/EKC threonylcarbamoyl-AMP synthase complex > component BUD32
Triticum dicoccoides, MapMan bin assignment (PLAZA 5.0)

Identifier: 16.5.2.2.2
Parent bin: RNA processing > RNA modification > N6-threonylcarbamoylation > KEOPS/EKC threonylcarbamoyl-AMP synthase complex

Genes assigned to this bin (1):
- LOC119269799 (EKC/KEOPS complex subunit bud32-like)
